Arginine and proline metabolism in Thermocrinis minervae DSM 19557
Subsystem of EMBL GEMs Thermocrinis minervae DSM 19557, a genome-scale metabolic model of Thermocrinis minervae DSM 19557. It holds 24 reactions and 22 genes.
The model file names no subsystems; reactions are grouped by the subsystem or pathway that their identifiers have in BiGG, VMH, KEGG or MetaCyc, so a group may be only a fragment of its pathway.

reaction | equation | compartment | EC | gene rule | PMID
4-aminobutyrate transaminase | 4-Aminobutanoate + 2-Oxoglutarate → L-Glutamate + Succinic semialdehyde | cytosol | 2.6.1.19 | WP_079654511.1 | -
N-acetylglutamate synthase | Acetyl-CoA + L-Glutamate → N-Acetyl-L-glutamate + Coenzyme A + H+ | cytosol | 2.3.1.1 | WP_079654032.1 or WP_079654141.1 | -
Acetylglutamate kinase | N-Acetyl-L-glutamate + ATP → N-Acetyl-L-glutamyl 5-phosphate + ADP | cytosol | 2.7.2.8 | WP_079654541.1 | -
N-acetyl-g-glutamyl-phosphate reductase | N-Acetyl-L-glutamate 5-semialdehyde + Nicotinamide adenine dinucleotide phosphate + Phosphate ⇌ N-Acetyl-L-glutamyl 5-phosphate + H+ + Nicotinamide adenine dinucleotide phosphate - reduced | cytosol | 1.2.1.38 | WP_079654215.1 | -
Acetylornithine transaminase | N2-Acetyl-L-ornithine + 2-Oxoglutarate ⇌ N-Acetyl-L-glutamate 5-semialdehyde + L-Glutamate | cytosol | 2.6.1.11 | WP_079654578.1 | -
Glutamate 5-kinase | ATP + L-Glutamate → ADP + L-Glutamate 5-phosphate | cytosol | 2.7.2.11 | WP_079654367.1 | -
Glutamate-5-semialdehyde dehydrogenase | L-Glutamate 5-phosphate + H+ + Nicotinamide adenine dinucleotide phosphate - reduced → L-Glutamate 5-semialdehyde + Nicotinamide adenine dinucleotide phosphate + Phosphate | cytosol | 1.2.1.41 | WP_079653345.1 | -
L-glutamate 5-semialdehyde dehydratase (spontaneous) | L-Glutamate 5-semialdehyde → 1-Pyrroline-5-carboxylate + H+ + H2O | cytosol | - | none (spontaneous) | -
Pyrroline-5-carboxylate reductase | 1-Pyrroline-5-carboxylate + 2 H+ + Nicotinamide adenine dinucleotide phosphate - reduced → Nicotinamide adenine dinucleotide phosphate + L-Proline | cytosol | 1.5.1.2 | WP_079654178.1 | -
Pyrroline-5-carboxylate reductase(nadh) | 1-Pyrroline-5-carboxylate + 2 H+ + Nicotinamide adenine dinucleotide - reduced → Nicotinamide adenine dinucleotide + L-Proline | cytosol | 1.5.99.8 | WP_079654178.1 | -
Gamma-hydroxybutyrate dehydrogenase (NADH) | H+ + Nicotinamide adenine dinucleotide - reduced + Succinic semialdehyde ⇌ Gamma-hydroxybutyrate + Nicotinamide adenine dinucleotide | cytosol | 1.1.1.61 | - | -
Succinate-semialdehyde dehydrogenase (NADP) | H2O + Nicotinamide adenine dinucleotide phosphate + Succinic semialdehyde → 2 H+ + Nicotinamide adenine dinucleotide phosphate - reduced + Succinate | cytosol | 1.2.1.79 | WP_079653606.1 | -
Adenosylmethionine decarboxylase | S-Adenosyl-L-methionine + H+ → S-Adenosylmethioninamine + CO2 | cytosol | 4.1.1.50 | WP_079653703.1 | -
Spermidine synthase | S-Adenosylmethioninamine + Putrescine → 5-Methylthioadenosine + H+ + Spermidine | cytosol | 2.5.1.16 | WP_079654362.1 | -
5  methylthioadenosine phosphorylase | 5-Methylthioadenosine + Phosphate → Adenine + 5-Methylthio-5-deoxy-D-ribose 1-phosphate | cytosol | 2.4.2.28 | WP_079653796.1 | -
5-methylthioribose-1-phosphate isomerase | 5-Methylthio-5-deoxy-D-ribose 1-phosphate ⇌ 5-Methylthio-5-deoxy-D-ribulose 1-phosphate | cytosol | 5.3.1.23 | WP_079653397.1 | -
5-Methylthio-5-deoxy-D-ribulose 1-phosphate dehydratase | 5-Methylthio-5-deoxy-D-ribulose 1-phosphate → H2O + 2,3-diketo-5-methylthio-1-phosphopentane | cytosol | 4.2.1.109 | WP_079654126.1 | -
2,3-diketo-5-methylthio-1-phosphopentane degradation reaction | 3 H2O + 2 Nicotinamide adenine dinucleotide + 2,3-diketo-5-methylthio-1-phosphopentane → Formate + 4 H+ + 2 Nicotinamide adenine dinucleotide - reduced + Phosphate + 2-keto-4-methylthiobutyrate | cytosol | - | - | -
Carbamoyl-phosphate synthase (glutamine-hydrolysing) | 2 ATP + L-Glutamine + H2O + Bicarbonate → 2 ADP + Carbamoyl phosphate + L-Glutamate + 2 H+ + Phosphate | cytosol | 6.3.5.5 | WP_079654487.1 or (WP_079654450.1 and WP_079654501.1) or (WP_079654487.1 and WP_079654501.1) | -
Ornithine carbamoyltransferase | Carbamoyl phosphate + Ornithine ⇌ L-Citrulline + H+ + Phosphate | cytosol | 2.1.3.3 | WP_079653583.1 | -
Argininosuccinate synthase | L-Aspartate + ATP + L-Citrulline → AMP + N(omega)-(L-Arginino)succinate + H+ + Diphosphate | cytosol | 6.3.4.5 | WP_079654165.1 | -
Argininosuccinate lyase | N(omega)-(L-Arginino)succinate ⇌ L-Arginine + Fumarate | cytosol | 4.3.2.1 | WP_079653505.1 | -
Ornithine Decarboxylase | H+ + Ornithine → CO2 + Putrescine | cytosol | 4.1.1.17 | WP_079653975.1 | -
Ornithine transaminase | 2-Oxoglutarate + Ornithine → L-Glutamate + L-Glutamate 5-semialdehyde | cytosol | 2.6.1.13 | WP_079654578.1 | -